A KEGG organism pathway
Organism: Cavia porcellus (domestic guinea pig) (Eukaryotes > Animals > Mammals > Rodents)
Projected from a reference pathway through KEGG orthologs, so not all of it need apply to this organism.

[Interactions and regulation (reference wiring, genes placed by orthology)]
Key: -> activation, -| inhibition, => induced expression, =| repressed expression, --- binding, -+- dissociation, ..> indirect effect, -/- lost interaction, ... state change.
Braf -> Map2k1/Map2k2 (phosphorylation)
Map2k1/Map2k2 -> Mapk1/Mapk3 (phosphorylation)
Mapk1/Mapk3 => Ccnd1; Cdk4
Egf group (Egf, Fgf1, Fgf2, Fgf18, Fgf3, Fgf7, Fgf22, Fgf5, Fgf16, Fgf17, Fgf9, Fgf10, Fgf4, Fgf6, Fgf20, Fgf21, Fgf23, Pdgfb, Pdgfd, Pdgfc, Igf1, Hgf) -> Egfr group (Egfr, Fgfr1, Pdgfra, Igf1r, Pdgfrb, Met)
Egfr group -> Hras/Kras/Nras
Hras/Kras/Nras -> Braf/Raf1/Araf; Pik3cd group (Pik3cd, Pik3cb, Pik3ca, Pik3r1, Pik3r2, Pik3r3)
Pik3cd group -> Akt1/Akt2/Akt3 via Phosphatidylinositol-3,4,5-trisphosphate
Akt1/Akt2/Akt3 -| Bad
Braf/Raf1/Araf -> Map2k1/Map2k2 (phosphorylation)
Pten -/- Phosphatidylinositol-3,4,5-trisphosphate
100731972 [CDKN2A] -/- Mdm2
Mdm2 -| Tp53
Tp53 => Cdkn1a
Cdkn1a -| the complex of Cdk4/Cdk6 + Ccnd1
the complex of Cdk4/Cdk6 + Ccnd1 phosphorylates Rb1
Nras -> Braf/Raf1/Araf; Pik3cd group
100731972 [CDKN2A] -/- the complex of Cdk4/Cdk6 + Ccnd1
Tp53 -/- Cdkn1a; Gadd45a/Gadd45b; Bax; Bak1; Ddb2; Polk
E2f1/E2f2/E2f3 -+- Rb1

[Genes]
Pik3cd (100720622): phosphatidylinositol 4,5-bisphosphate 3-kinase catalytic subunit delta isoform isoform X1 [K00922; EC 2.7.1.153]
Pik3cb (100727986): phosphatidylinositol 4,5-bisphosphate 3-kinase catalytic subunit beta isoform [K00922; EC 2.7.1.153]
Pik3ca (100735084): LOW QUALITY PROTEIN: phosphatidylinositol 4,5-bisphosphate 3-kinase catalytic subunit alpha isoform [K00922; EC 2.7.1.153]
Pten (100723659): phosphatidylinositol 3,4,5-trisphosphate 3-phosphatase and dual-specificity protein phosphatase PTEN [K01110; EC 3.1.3.16, 3.1.3.48, 3.1.3.67]
Cdk4 (100717960): cyclin-dependent kinase 4 [K02089; EC 2.7.11.22]
Cdk6 (100732773): cyclin-dependent kinase 6 [K02091; EC 2.7.11.22]
Bad (100734151): bcl2-associated agonist of cell death isoform X2 [K02158]
Bax (100730890): apoptosis regulator BAX isoform X1 [K02159]
Pik3r1 (100730242): LOW QUALITY PROTEIN: phosphatidylinositol 3-kinase regulatory subunit alpha [K02649]
Pik3r2 (100734044): phosphatidylinositol 3-kinase regulatory subunit beta [K02649]
Pik3r3 (100734206): phosphatidylinositol 3-kinase regulatory subunit gamma isoform X1 [K02649]
Hras (100735038): GTPase HRas isoform X1 [K02833]
Polk (100726233): DNA polymerase kappa [K03511; EC 2.7.7.7]
Egf (100714471): pro-epidermal growth factor isoform X1 [K04357]
Fgf18 (100715152): fibroblast growth factor 18 [K04358]
Fgf3 (100716446): fibroblast growth factor 3 [K04358]
Fgf7 (100718957): fibroblast growth factor 7 [K04358]
Fgf22 (100721186): fibroblast growth factor 22 [K04358]
Fgf5 (100722934): fibroblast growth factor 5 isoform X2 [K04358]
Fgf16 (100723648): fibroblast growth factor 16 [K04358]
Fgf17 (100727356): fibroblast growth factor 17 isoform X1 [K04358]
Fgf9 (100727609): fibroblast growth factor 9 [K04358]
Fgf10 (100730085): fibroblast growth factor 10 [K04358]
Fgf4 (100730350): fibroblast growth factor 4 [K04358]
Fgf6 (100730876): fibroblast growth factor 6 [K04358]
Fgf20 (100732836): LOW QUALITY PROTEIN: fibroblast growth factor 20 [K04358]
Egfr (100725363): epidermal growth factor receptor [K04361; EC 2.7.10.1]
Fgfr1 (100731156): fibroblast growth factor receptor 1 isoform X5 [K04362; EC 2.7.10.1]
Pdgfra (100726209): platelet-derived growth factor receptor alpha [K04363; EC 2.7.10.1]
Braf (100717765): LOW QUALITY PROTEIN: serine/threonine-protein kinase B-raf [K04365; EC 2.7.11.1]
Raf1 (100720110): RAF proto-oncogene serine/threonine-protein kinase isoform X2 [K04366; EC 2.7.11.1]
Map2k1 (100712888): dual specificity mitogen-activated protein kinase kinase 1 isoform X2 [K04368; EC 2.7.12.2]
Map2k2 (100728923): dual specificity mitogen-activated protein kinase kinase 2 [K04369; EC 2.7.12.2]
Mapk1 (100715180): mitogen-activated protein kinase 1 [K04371; EC 2.7.11.24]
Mapk3 (100725692): mitogen-activated protein kinase 3 [K04371; EC 2.7.11.24]
Gadd45a (100719739): growth arrest and DNA damage-inducible protein GADD45 alpha [K04402]
Gadd45b (100730773): growth arrest and DNA damage-inducible protein GADD45 beta [K04402]
Tp53 (100379269): cellular tumor antigen p53 [K04451]
Akt1 (100714724): RAC-alpha serine/threonine-protein kinase [K04456; EC 2.7.11.1]
Akt2 (100719925): RAC-beta serine/threonine-protein kinase [K04456; EC 2.7.11.1]
Akt3 (100724315): LOW QUALITY PROTEIN: RAC-gamma serine/threonine-protein kinase [K04456; EC 2.7.11.1]
Ccnd1 (100729808): G1/S-specific cyclin-D1 [K04503]
Igf1r (100734840): insulin-like growth factor 1 receptor [K05087; EC 2.7.10.1]
Pdgfrb (100726506): platelet-derived growth factor receptor beta isoform X2 [K05089; EC 2.7.10.1]
Met (100718790): hepatocyte growth factor receptor [K05099; EC 2.7.10.1]
Pdgfd (100713757): platelet-derived growth factor D isoform X1 [K05450]
Pdgfc (100722571): platelet-derived growth factor C [K05450]
Igf1 (100135551): insulin-like growth factor I precursor [K05459]
Hgf (100730730): hepatocyte growth factor isoform X1 [K05460]
Cdh1 (100726210): cadherin-1 [K05689]
Rb1 (100716297): LOW QUALITY PROTEIN: retinoblastoma-associated protein [K06618]
E2f3 (100722981): transcription factor E2F3 isoform X1 [K06620]
100731972: cyclin-dependent kinase inhibitor 2A [K06621]
Cdkn1a (100720449): cyclin-dependent kinase inhibitor 1 [K06625]
Mdm2 (100724684): E3 ubiquitin-protein ligase Mdm2 isoform X1 [K06643; EC 2.3.2.27]
Kras (100716262): GTPase KRas isoform X3 [K07827]
Nras (100135584): GTPase NRas [K07828]
Araf (100727629): serine/threonine-protein kinase A-Raf [K08845; EC 2.7.11.1]
E2f2 (100714679): LOW QUALITY PROTEIN: transcription factor E2F2 [K09389]
Mitf (100732590): microphthalmia-associated transcription factor isoform X2 [K09455]
Ddb2 (100726538): DNA damage-binding protein 2 isoform X1 [K10140]
Bak1 (100734553): bcl-2 homologous antagonist/killer isoform X2 [K14021]
Pdgfb (100731469): platelet-derived growth factor subunit B isoform X4 [K17386]
E2f1 (100729531): transcription factor E2F1 [K17454]
Fgf1 (100727152): fibroblast growth factor 1 isoform X2 [K18496]
Fgf2 (100721182): fibroblast growth factor 2 isoform X1 [K18497]
Fgf23 (100717518): fibroblast growth factor 23 [K22428]
Fgf21 (100728398): fibroblast growth factor 21 [K22429]

This pathway is Melanoma - Cavia porcellus (domestic guinea pig).
KEGG pathway cpoc05218
Class: Human Diseases > Cancer: specific types
